# Amino acid metabolism > biosynthesis > aspartate family > aspartate-derived amino acids > lysine

Organism: Brachypodium distachyon
Source: MapMan bin assignment (PLAZA 5.0)

Amino acid metabolism > biosynthesis > aspartate family > aspartate-derived amino acids > lysine > hydroxy-tetrahydrodihydrodipicolinate synthase (2):
LOC100827466 LOC100834273

Amino acid metabolism > biosynthesis > aspartate family > aspartate-derived amino acids > lysine > hydroxy-tetrahydrodihydrodipicolinate reductase (2):
- LOC100821746 (probable 4-hydroxy-tetrahydrodipicolinate reductase 2, chloroplastic)
- LOC100834116 (probable 4-hydroxy-tetrahydrodipicolinate reductase 1, chloroplastic)

Amino acid metabolism > biosynthesis > aspartate family > aspartate-derived amino acids > lysine > LL-diaminopimelate aminotransferase (2):
LOC100827448, LOC100831819

Amino acid metabolism > biosynthesis > aspartate family > aspartate-derived amino acids > lysine > diaminopimelate epimerase (1):
- LOC100842496 (diaminopimelate epimerase, chloroplastic)

Amino acid metabolism > biosynthesis > aspartate family > aspartate-derived amino acids > lysine > diaminopimelate decarboxylase (1):
LOC100834023

Identifier: 4.1.2.2.3
Parent bin: Amino acid metabolism > biosynthesis > aspartate family > aspartate-derived amino acids
Child terms with annotated genes: Amino acid metabolism > biosynthesis > aspartate family > aspartate-derived amino acids > lysine > hydroxy-tetrahydrodihydrodipicolinate synthase (2); Amino acid metabolism > biosynthesis > aspartate family > aspartate-derived amino acids > lysine > hydroxy-tetrahydrodihydrodipicolinate reductase (2); Amino acid metabolism > biosynthesis > aspartate family > aspartate-derived amino acids > lysine > LL-diaminopimelate aminotransferase (2); Amino acid metabolism > biosynthesis > aspartate family > aspartate-derived amino acids > lysine > diaminopimelate epimerase (1); Amino acid metabolism > biosynthesis > aspartate family > aspartate-derived amino acids > lysine > diaminopimelate decarboxylase (1)
